Target: Ak3
Organism: Rattus norvegicus (translated from human by orthology)
Evidence: text mining, prediction, high-throughput screens or automatic expansion of pathway diagrams; not curated as such by hand
Identifier: A0A8I6G902

Text-mined or predicted regulation:
Transcription factors without a cited paper, each regulates transcription of Ak3: A0A8I5ZMQ8, A6IHU9, E2f4, Ets1, Foxa1, Foxp1, Hnf4a, Tal1, Tfap2c [PAZAR, DoRothEA confidence D]